RNA biosynthesis > RNA polymerase II-dependent transcription > transcription co-activation
Digitaria exilis, MapMan bin assignment (PLAZA 5.0)

Identifier: 15.3.4
Parent bin: RNA biosynthesis > RNA polymerase II-dependent transcription
Child terms with annotated genes: RNA biosynthesis > RNA polymerase II-dependent transcription > transcription co-activation > TAF module shared with SAGA/TFIId complexes (12); RNA biosynthesis > RNA polymerase II-dependent transcription > transcription co-activation > TFIId complex (31); RNA biosynthesis > RNA polymerase II-dependent transcription > transcription co-activation > SAGA complex (31); RNA biosynthesis > RNA polymerase II-dependent transcription > transcription co-activation > MEDIATOR complex (76)

RNA biosynthesis > RNA polymerase II-dependent transcription > transcription co-activation > TAF module shared with SAGA/TFIId complexes (12):
Dexi5B01G0016820, Dexi2A01G0018180, Dexi2B01G0017080, Dexi4B01G0018600, Dexi9A01G0032880, Dexi4A01G0019080, Dexi5A01G0032410, Dexi5A01G0033110, Dexi5B01G0033280, Dexi5A01G0016510, Dexi9B01G0031660, Dexi5B01G0032550

RNA biosynthesis > RNA polymerase II-dependent transcription > transcription co-activation > TFIId complex (31):
- Dexi6B01G0019020
- DexiUA01G0025050
- Dexi9B01G0030450
- Dexi9B01G0022130
- Dexi5A01G0021790
- DexiUA01G0026590
- Dexi9B01G0017840
- Dexi3B01G0034830
- Dexi5B01G0015370
- Dexi9A01G0014590
- Dexi3A01G0035970
- Dexi6A01G0019970
- Dexi5A01G0015240
- Dexi4B01G0018390
- Dexi9A01G0031600
- Dexi7B01G0001430
- Dexi6B01G0019030
- Dexi9A01G0022660
- Dexi9B01G0014040
- Dexi1B01G0023250
- Dexi2B01G0016210
- Dexi3B01G0037900
- Dexi4A01G0018750
- Dexi2A01G0017250
- DexiUA01G0005880
- Dexi5B01G0021860
- Dexi1A01G0024210
- Dexi2A01G0014540
- Dexi9A01G0018340
- Dexi6A01G0019960
- Dexi5A01G0023370

RNA biosynthesis > RNA polymerase II-dependent transcription > transcription co-activation > SAGA complex (31):
Dexi2A01G0035130, Dexi2A01G0035140, Dexi2A01G0035840, Dexi2B01G0033890, Dexi2B01G0033900, Dexi2B01G0034550, Dexi3A01G0008120, Dexi3A01G0026810, Dexi3A01G0026860, Dexi3A01G0028500, Dexi3A01G0033710, Dexi3B01G0008110, Dexi3B01G0027600, Dexi3B01G0027610, Dexi3B01G0029480, Dexi3B01G0035200, Dexi4A01G0018750, Dexi4B01G0018390, Dexi5A01G0015240, Dexi5A01G0036930, Dexi5B01G0015370, Dexi5B01G0036810, Dexi9A01G0007660, Dexi9A01G0008640, Dexi9A01G0023420,
Dexi9A01G0024240, Dexi9B01G0007310, Dexi9B01G0008250, Dexi9B01G0023000, Dexi9B01G0023900, DexiUA01G0015360

RNA biosynthesis > RNA polymerase II-dependent transcription > transcription co-activation > MEDIATOR complex (76):
- Dexi9A01G0027220
- Dexi1A01G0007560
- Dexi9B01G0026340
- Dexi6A01G0021620
- Dexi5A01G0011940
- Dexi9B01G0013070
- Dexi2A01G0013910
- Dexi5B01G0034440
- Dexi9B01G0026550
- Dexi2B01G0006680
- Dexi3A01G0023860
- Dexi3A01G0011970
- Dexi5B01G0012280
- Dexi9B01G0018830
- Dexi5B01G0010310
- Dexi7A01G0004580
- Dexi5A01G0034370
- Dexi1A01G0026520
- Dexi2A01G0007240
- Dexi9A01G0049680
- DexiUA01G0003320
- Dexi9B01G0048490
- Dexi2B01G0017730
- Dexi7B01G0005470
- Dexi2A01G0025960
- Dexi7B01G0001240
- Dexi5A01G0007860
- Dexi6A01G0011110
- Dexi3B01G0027450
- Dexi9B01G0006580
- Dexi9B01G0027610
- Dexi9B01G0049210
- Dexi9A01G0019320
- Dexi2B01G0020920
- Dexi6B01G0002810
- Dexi2A01G0014600
- DexiUA01G0018370
- Dexi1B01G0006870
- Dexi5B01G0008360
- Dexi4B01G0008560
- Dexi6B01G0009200
- Dexi3B01G0007680
- Dexi3B01G0012110
- Dexi5A01G0011950
- Dexi1B01G0017560
- Dexi2B01G0024570
- MED20
- Dexi3B01G0037290
- Dexi2A01G0022400
- Dexi4A01G0015500
- Dexi4A01G0008210
- Dexi2B01G0022640
- Dexi9A01G0027310
- Dexi3A01G0035390
- Dexi3A01G0007700
- Dexi6A01G0002890
- Dexi9A01G0049040
- Dexi9A01G0015430
- Dexi1A01G0018950
- Dexi1B01G0025310
- Dexi2B01G0013580
- Dexi9A01G0027630
- Dexi3A01G0026600
- Dexi2A01G0023990
- Dexi3B01G0024560
- Dexi7B01G0022500
- Dexi6B01G0020620
- Dexi4B01G0015420
- Dexi2B01G0012950
- Dexi7B01G0001230
- Dexi9A01G0028730
- Dexi9B01G0026260
- Dexi5A01G0009990
- Dexi1B01G0007390
- Dexi2A01G0037030
- Dexi2B01G0035840
